Organism: Lentilactobacillus sunkii DSM 19904. Proteins placed by automatic annotation (unreviewed entries).

Sub-pathway: adenosylcobalamin from cob(II)yrinate a,c-diamide
Step 2 of 7: corrinoid adenosyltransferase (EC 2.5.1.17). Genes: FD17_GL001543 (A0A0R1L1T8)
  2 cob(II)yrinate a,c diamide + reduced [electron-transfer flavoprotein] + 2 ATP = 2 adenosylcob(III)yrinate a,c-diamide + 2 triphosphate + oxidized [electron-transfer flavoprotein] + 3 H(+) [RHEA:11528]
  2 cob(II)alamin + reduced [electron-transfer flavoprotein] + 2 ATP = 2 adenosylcob(III)alamin + 2 triphosphate + oxidized [electron-transfer flavoprotein] + 3 H(+) [RHEA:28671]

Pathway: adenosylcobalamin biosynthesis (cofactor biosynthesis) in Lentilactobacillus sunkii DSM 19904.
